Ascorbate and aldarate metabolism in Pseudomonas putida PC2
Subsystem of AGORA2 Pseudomonas putida PC2, a genome-scale metabolic model of Pseudomonas putida PC2, version 2.01. It holds 4 reactions and 3 genes.
Reactions are grouped by the subsystem they have in other AGORA2 strains.

- D-Galactarate → 5-Dehydro-4-deoxy-D-glucarate + Water in the cytoplasm. galactarate dehydratase (EC 4.2.1.42), encoded by Pseudomonas_putida_PC2__.RAST.CDS.3178. MetaNetX MNXR2498.
- 5-Dehydro-4-deoxy-D-glucarate + proton → 2,5-Dioxopentanoate + Carbon dioxide + Water in the cytoplasm. 5-Dehydro-4-deoxy-D-glucarate hydro-lyase (decarboxylating), irreversible, encoded by Pseudomonas_putida_PC2__.RAST.CDS.3176.
- D-glucarate(2-) → 5-Dehydro-4-deoxy-D-glucarate + Water in the cytoplasm. glucarate dehydratase (EC 4.2.1.40), encoded by Pseudomonas_putida_PC2__.RAST.CDS.4939. MetaNetX MNXR2675.
- D-glucarate(2-) → 2-Dehydro-3-deoxy-D-glucarate + Water in the cytoplasm. D-glucarate hydro-lyase (EC 4.2.1.40), encoded by Pseudomonas_putida_PC2__.RAST.CDS.4939. MetaNetX MNXR17798.

Genes: Pseudomonas_putida_PC2__.RAST.CDS.3176, Pseudomonas_putida_PC2__.RAST.CDS.3178, Pseudomonas_putida_PC2__.RAST.CDS.4939